A KEGG organism pathway
Organism: Brucella microti (Prokaryotes > Bacteria > Alphaproteobacteria > Brucella)
The steps and any description are KEGG's general ones. This genome's genes are matched to them by orthology.

[Reactions]
- 4-Methylcatechol => 2-Hydroxy-5-methyl-cis,cis-muconic semialdehyde. 4-Methylcatechol + Oxygen <=> 2-Hydroxy-5-methyl-cis,cis-muconic semialdehyde (R05295, EC 1.13.11.2). Catalysed by catechol 2,3-dioxygenase: BMI_I845.
- 2,3-Dihydroxytoluene => 2-Hydroxy-6-keto-2,4-heptadienoate. 2,3-Dihydroxytoluene + Oxygen <=> 2-Hydroxy-6-keto-2,4-heptadienoate (R04089, EC 1.13.11.2). Catalysed by catechol 2,3-dioxygenase: BMI_I845.

This pathway is Xylene degradation - Brucella microti.
KEGG pathway bmr00622
Class: Metabolism > Xenobiotics biodegradation and metabolism
